Acylcarnitine 12-Methylhenicosanoylcarnitine (SMP0123733, PW125189)

Organism: Homo sapiens
Category: Metabolic

Description:
12-Methylhenicosanoylcarnitine is an acylcarnitine. The general role of acylcarnitines is to transport acyl-groups, organic acids and fatty acids, from the cytoplasm into the mitochondria so that they can be broken down to produce energy. As part of this process, 12-methylhenicosanoic acid is first transported into the cell via the long-chain fatty acid transport protein 1 (FATP1). Once inside the cell it undergoes a reaction to form an acyl-CoA derivative called 12-methylhenicosanoyl-CoA. This reaction is facilitated by the long-chain fatty-acid CoA ligase 1 protein, which adds a CoA moiety to appropriate acyl groups. Many acyl-CoA groups will then further react with other zwitterionic compounds such as carnitine (to form acylcarnitines) and amino acids (to form acyl amides). The carnitine needed to form acylcarnitines inside the cell is transported into the cell by the organic cation/carnitine transporter 2. In forming an acylcarnitine derivative, 12-methylhenicosanoyl-CoA reacts with L-carnitine to form 12-methylhenicosanoylcarnitine. This reaction is catalyzed by carnitine O-palmitoyltransferase. This enzyme resides in the mitochondrial outer membrane. While this reaction takes place, the 12-methylhenicosanoylcarnitine is moved into the mitochondrial intermembrane space. Following the reaction, the newly synthesized acylcarnitine is transported into the mitochondrial matrix by a mitochondrial carnitine/acylcarnitine carrier protein found in the mitochondrial inner membrane. Once in the matrix, 12-methylhenicosanoylcarnitine can react with the carnitine O-palmitoyltransferase 2 enzyme found in the mitochondrial inner membrane to once again form 12-methylhenicosanoyl-CoA and L-carnitine. 12-Methylhenicosanoyl-CoA then enters into the mitochondrial beta-oxidation pathway to form aceytl-CoA. Acetyl-CoA can go on to enter the TCA cycle, or it can react with L-carnitine to form L-acetylcarnitine in a reaction catalyzed by Carnitine O-acetyltransferase. This reaction can occur in both directions, and L-acetylcarnitine and CoA can react to form acetyl-CoA and L-carnitine in certain circumstances. Finally, acetyl-CoA in the cytosol can be catalyzed by acetyl-CoA carboxylase 1 to form malonyl-CoA, which inhibits the action of carnitine O-palmitoyltransferase 1, thereby preventing 12-methylhenicosanoylcarnitine from forming and thereby preventing it from being transported into the mitochondria.

Reactions among these elements:
1. Malonyl-CoA => Acetyl-CoA + Carbon dioxide; catalyst: Malonyl-CoA decarboxylase, mitochondrial (MLYCD)
2. Acetyl-CoA + L-Carnitine <=> L-Acetylcarnitine + Coenzyme A; catalyst: Carnitine O-acetyltransferase (CRAT)
3. L-Acetylcarnitine + L-Carnitine => Acetyl-CoA + Coenzyme A; catalyst: Carnitine O-acetyltransferase (CRAT)
4. Acetyl-CoA => Malonyl-CoA; catalyst: Acetyl-CoA carboxylase 1 (ACACA)

Proteins:
Carnitine O-palmitoyltransferase 1, liver isoform (CPT1A, P50416); Long-chain fatty acid transport protein 1 (SLC27A1, Q6PCB7); Mitochondrial carnitine/acylcarnitine carrier protein (SLC25A20, O43772); Long-chain-fatty-acid--CoA ligase 1 (ACSL1, P33121); Acetyl-CoA carboxylase 1 (ACACA, Q13085); Malonyl-CoA decarboxylase, mitochondrial (MLYCD, O95822); Carnitine O-palmitoyltransferase 2, mitochondrial (CPT2, P23786); Carnitine O-acetyltransferase (CRAT, P43155); Transporter

Genes in the diagram:
SLC22A5

Compounds and other labels in the diagram:
Acetyl-CoA; Adenosine monophosphate; Adenosine triphosphate; Biotin; Carbon dioxide; Coenzyme A; Fatty Acids; L-Acetylcarnitine; L-Carnitine; Magnesium; Malonyl-CoA; Manganese; Pyrophosphate

References:
PMID 1607358, PMID 8584017, PMID 14702039, PMID 12189492, PMID 7892212